16bestgem Nannochloropsis gaditana: drosopterin and aurodrosopterin biosynthesis
Organism: Microchloropsis gaditana
3 reactions and 7 genes.

reaction | equation | compartment | EC | gene rule | PMID
GTP-CYCLOHYDRO-I-RXN: gtp cyclohydrolase i | GTP + H2O => H+ + formate + 7,8-dihydroneopterin 3'-triphosphate | cytosol | - | (Naga_100004g50) or (Naga_100004g51) | -
4.2.3.12-RXN: 6-pyruvoyl tetrahydropterin synthase | 7,8-dihydroneopterin 3'-triphosphate => (6R)-6-pyruvoyl-5,6,7,8-tetrahydropterin + triphosphate + H+ | cytosol | - | Naga_100376g1 | -
RXN-15261: dihydropterin deaminase | 7,8-dihydropterin + H2O + H+ => 7,8-dihydrolumazine + ammonium | cytosol | - | (Naga_100051g34) or (Naga_100022g41) or (Naga_100313g6) or (Naga_100002g50) or (Naga_100022g41 and Naga_100313g6) | -